Organism: Mus musculus (translated from human by orthology)
Evidence: text mining, prediction, high-throughput screens or automatic expansion of pathway diagrams; not curated as such by hand

Text-mined or predicted regulation:
1. Transcription factors without a cited paper, each regulates transcription of [this gene product]: Cebpa, Ctcf, E2f1, Esr1, Fos, Foxa1, Gata2, Mitf, Stat1, Tfap2c [PAZAR, DoRothEA confidence D]; Egr1 [JASPAR, PAZAR, DoRothEA confidence C]; Klf9 [ReMap, DoRothEA confidence D]; Prdm14 [HOCOMOCO, ReMap, DoRothEA confidence C]

Target: Mamld1
Identifier: P0C6A2
Protein name: Mastermind-like domain-containing protein 1